Trehalose biosynthesis in Rhodococcoides fascians

Class: Glycan biosynthesis. Proteins placed by automatic annotation (unreviewed entries).

Other members. Genes: treZ (A3Q41_04269, A0A143QQX9)
